A KEGG organism pathway
Organism: Methanobacterium ferruginis (Prokaryotes > Archaea > Methanobacteriota > Methanobacterium)
Derived from the reference map by orthology, which does not show that the pathway is active here.
Only part of this genome's gene assignments is listed here.

Reactions
* Nicotinate D-ribonucleotide => Nicotinate D-ribonucleoside. Nicotinate D-ribonucleotide + H2O <=> Nicotinate D-ribonucleoside + Orthophosphate (R03346, EC 3.1.3.5). Catalysed by 5'/3'-nucleotidase: GCM10025860_07390.
* Deamino-NAD+ => Nicotinate D-ribonucleotide. Deamino-NAD+ + H2O <=> AMP + Nicotinate D-ribonucleotide (R03004, EC 3.6.1.22). Catalysed by NAD+ diphosphatase: GCM10025860_21310.
* NAD+ => Nicotinamide D-ribonucleotide. NAD+ + H2O <=> AMP + Nicotinamide D-ribonucleotide (R00103, EC 3.6.1.22). Catalysed by NAD+ diphosphatase: GCM10025860_21310.
* Nicotinamide D-ribonucleotide => Nicotinamide-beta-riboside. Nicotinamide D-ribonucleotide + H2O <=> Nicotinamide-beta-riboside + Orthophosphate (R02323, EC 3.1.3.5). Catalysed by 5'/3'-nucleotidase: GCM10025860_07390.

This pathway is Nicotinate and nicotinamide metabolism - Methanobacterium ferruginis.
KEGG pathway mfeg00760
Class: Metabolism > Metabolism of cofactors and vitamins
